Organism: Brassica rapa

Inferred computationally, by protein orthology, from the curated rice pathway; names of forms and residue numbers follow that pathway's proteins.

Steps, following the curated links (steps without a link are placed after those that make their inputs):

1. aspartate kinase
L-Asp + ATP -> L-aspartyl-4-phosphate + ADP
Location: cytosol
Catalysed by: aspartate kinase, aspartate kinase activity (EC 2.7.2.4)
Where:
  L-Asp = L-aspartate(1-)
  L-aspartyl-4-phosphate = 4-phospho-L-aspartic acid
  aspartate kinase = any of Homologues of aspartokinase (LOC_OS03G63330.1), Homologues of bifunctional aspartokinase/homoserine dehydrogenase (LOC_OS08G25390.1)
  Homologues of aspartokinase (LOC_OS03G63330.1) = any of A10p031860.1_BraROA, A02p005340.1_BraROA, A03p006600.1_BraROA, A02p015900.1_BraROA
  Homologues of bifunctional aspartokinase/homoserine dehydrogenase (LOC_OS08G25390.1) = any of A01p012390.1_BraROA, A09p045420.1_BraROA
Leads to: step 2
Leads on, in another pathway, to: aspartate-semialdehyde dehydrogenase plastidic

2. aspartate-semialdehyde dehydrogenase
L-aspartyl-4-phosphate + NADPH + H+ -> L-aspartate-semialdehyde + NADP+ + Pi
Location: cytosol
Catalysed by: aspartate-semialdehyde dehydrogenase, aspartate-semialdehyde dehydrogenase (NADP+) activity (EC 1.2.1.11)
Where:
  L-aspartate-semialdehyde = L-aspartic 4-semialdehyde
  aspartate-semialdehyde dehydrogenase = any of A09p017580.1_BraROA, Homologues of semialdehyde dehydrogenase (LOC_OS03G55280.1)
  Homologues of semialdehyde dehydrogenase (LOC_OS03G55280.1) = any of A06p012300.1_BraROA, A08p040380.1_BraROA
Leads to: step 3
Leads on, in another pathway, to: homoserine dehydrogenase

3. dihydrodipicolinate synthase
L-aspartate-semialdehyde + PYR -> L-2,3-dihydrodipicolinate + 2 H2O
Location: cytosol
Catalysed by: Homologues of dihydrodipicolinate synthase (LOC_OS04G48540.1), 4-hydroxy-tetrahydrodipicolinate synthase activity (EC 4.3.3.7)
Where:
  PYR = pyruvate
  L-2,3-dihydrodipicolinate = (S)-2,3-dihydrodipicolinic acid
  Homologues of dihydrodipicolinate synthase (LOC_OS04G48540.1) = any of A04p039910.1_BraROA, A09p066400.1_BraROA
Leads to: step 4
Leads on, in another pathway, to: dihydrodipicolinate reductase plastidic

4. dihydrodipicolinate reductase
L-2,3-dihydrodipicolinate + NAD(P)H + H+ -> tetrahydrodipicolinate + NAD(P)+
Location: cytosol
Catalysed by: dihydrodipicolinate reductase, 4-hydroxy-tetrahydrodipicolinate reductase activity (EC 1.17.1.8)
Where:
  NAD(P)H = any of NADH, NADPH
  tetrahydrodipicolinate = (S)-2,3,4,5-tetrahydrodipicolinate(2-)
  NAD(P)+ = any of NAD+, NADP+
  dihydrodipicolinate reductase = any of A03p016410.1_BraROA, A09p017580.1_BraROA, Homologues of dihydrodipicolinate reductase (LOC_OS02G24020.1), A08p023110.1_BraROA, Homologues of glyceraldehyde-3-phosphate dehydrogenase (LOC_OS04G40950.1), Homologues of glyceraldehyde-3-phosphate dehydrogenase (LOC_OS06G45590.1), Homologues of glyceraldehyde-3-phosphate dehydrogenase (LOC_OS08G03290.1)
  Homologues of dihydrodipicolinate reductase (LOC_OS02G24020.1) = any of A04g508420.1_BraROA, A03p025410.1_BraROA
  Homologues of glyceraldehyde-3-phosphate dehydrogenase (LOC_OS04G40950.1) = any of A08p040910.1_BraROA, A05p053560.1_BraROA, A01p057910.1_BraROA, A03p035440.1_BraROA, A09p076850.1_BraROA
  Homologues of glyceraldehyde-3-phosphate dehydrogenase (LOC_OS06G45590.1) = any of A06p013720.1_BraROA, A02p031310.1_BraROA, A07p033540.1_BraROA
  Homologues of glyceraldehyde-3-phosphate dehydrogenase (LOC_OS08G03290.1) = any of A08p040910.1_BraROA, A05p053560.1_BraROA, A01p057910.1_BraROA, A03p035440.1_BraROA, A09p076850.1_BraROA
Leads on, in another pathway, to: diaminopimelate aminotransferase plastidic

5. diaminopimelate decarboxylase
meso-diaminopimelate -> CO2 + L-Lys
Location: cytosol
Catalysed by: Homologues of pyridoxal-dependent decarboxylase protein (LOC_OS02G24354.1), diaminopimelate decarboxylase activity (EC 4.1.1.20)
Where:
  meso-diaminopimelate = meso-2,6-diaminopimelic acid
  L-Lys = L-lysinium(1+)
  Homologues of pyridoxal-dependent decarboxylase protein (LOC_OS02G24354.1) = any of A03p005470.1_BraROA, A10p032920.1_BraROA

Members (25): A01p012390.1_BraROA, A01p057910.1_BraROA, A02p005340.1_BraROA, A02p015900.1_BraROA, A02p031310.1_BraROA, A03p005470.1_BraROA, A03p006600.1_BraROA, A03p016410.1_BraROA, A03p025410.1_BraROA, A03p035440.1_BraROA, A04g508420.1_BraROA, A04p039910.1_BraROA, A05p053560.1_BraROA, A06p012300.1_BraROA, A06p013720.1_BraROA, A07p033540.1_BraROA, A08p023110.1_BraROA, A08p040380.1_BraROA, A08p040910.1_BraROA, A09p017580.1_BraROA, A09p045420.1_BraROA, A09p066400.1_BraROA, A09p076850.1_BraROA, A10p031860.1_BraROA, A10p032920.1_BraROA

These steps make up the pathway: Lysine biosynthesis I
Plant Reactome R-BRA-1119273; GO: obsolete L-lysine biosynthetic process via diaminopimelate and N-succinyl-2-amino-6-ketopimelate (GO:0033359)

Parent pathway: Amino acid biosynthesis